superpathway of polyamine biosynthesis II

Organism: Zea mays Oh7B
Source: MaizeGDB_E2P2_Oh7B E2P2 pathway table (computationally predicted pathway/genome database)

Identifier: POLYAMINSYN3-PWY
Synonyms: polyamn
Pathway class: Amide, Amidine, Amine, and Polyamine Biosynthesis
Sub-pathways: spermidine biosynthesis I; putrescine biosynthesis III; putrescine biosynthesis II
Evidence in the reference record: computational

Summary (from the reference record of this pathway):
The polyamines (the most common of which are putrescine, spermidine, and spermine) are a group of positively charged organic polycations that are involved in many biological processes, including binding to nucleic acids, stabilizing membranes, and stimulating several enzymes [PMID 3157043, 4873311, 1409623, 2185470]. While it is clear that polyamines are essential for normal cell growth, we still do not fully understand their specific molecular functions in vivo [PMID 3157043]. putrescine and spermidine are found in all life forms, and spermine is found mostly in eukaryotes. In plants, the biosynthesis of polyamines proceeds through N-carbamoylputrescine. The enzyme involved in reaction from N-carbamoylputrescine to putrescine has recently been described [PMID 12435743].

Reactions in order:
[putrescine biosynthesis II]
1. L-arginine + H+ => agmatine + CO2 (EC 4.1.1.19; ARGDECARBOX-RXN; location: periplasm (sensu Gram-negative Bacteria), cytosol)
   enzyme: arginine decarboxylase, encoded by Zm00038ab066200, Zm00038ab188020, Zm00038ab366090, Zm00038ab394140, Zm00038ab411740, Zm00038ab429740
2. H2O + agmatine => ammonium + N-carbamoylputrescine (EC 3.5.3.12; AGMATINE-DEIMINASE-RXN)
   enzyme: agmatine deiminase, encoded by Zm00038ab435210
3. 2 H+ + N-carbamoylputrescine + H2O => putrescine + CO2 + ammonium (EC 3.5.1.53; N-CARBAMOYLPUTRESCINE-AMIDASE-RXN)
   enzyme: N-carbamoylputrescine amidase, encoded by Zm00038ab247720
[putrescine biosynthesis III]
4. H2O + L-arginine => urea + L-ornithine (EC 3.5.3.1; ARGINASE-RXN)
   enzyme: arginase, encoded by Zm00038ab429130
5. L-ornithine + H+ => putrescine + CO2 (EC 4.1.1.17; ORNDECARBOX-RXN)
   enzyme: ornithine decarboxylase, encoded by Zm00038ab116300, Zm00038ab327570, Zm00038ab339340
[spermidine biosynthesis I]
6. S-adenosyl-L-methionine + H+ => S-adenosyl 3-(methylsulfanyl)propylamine + CO2 (EC 4.1.1.50; SAMDECARB-RXN)
   enzyme: adenosylmethionine decarboxylase, encoded by Zm00038ab080220, Zm00038ab187100, Zm00038ab320830, Zm00038ab320850, Zm00038ab320860, Zm00038ab320880, Zm00038ab436530
7. putrescine + S-adenosyl 3-(methylsulfanyl)propylamine => H+ + spermidine + S-methyl-5'-thioadenosine (EC 2.5.1.16; SPERMIDINESYN-RXN)
   enzyme: spermidine synthase, encoded by Zm00038ab042780, Zm00038ab097150, Zm00038ab129040, Zm00038ab207640, Zm00038ab234610, Zm00038ab312480
8. spermidine + S-adenosyl 3-(methylsulfanyl)propylamine => H+ + spermine + S-methyl-5'-thioadenosine (EC 2.5.1.22; SPERMINE-SYNTHASE-RXN)
   enzyme: spermine synthase, encoded by Zm00038ab207640, Zm00038ab234610, Zm00038ab399320

Genes (26): Zm00038ab066200, Zm00038ab188020, Zm00038ab366090, Zm00038ab394140, Zm00038ab411740, Zm00038ab429740, Zm00038ab435210, Zm00038ab247720, Zm00038ab429130, Zm00038ab116300, Zm00038ab327570, Zm00038ab339340, Zm00038ab080220, Zm00038ab187100, Zm00038ab320830, Zm00038ab320850, Zm00038ab320860, Zm00038ab320880, Zm00038ab436530, Zm00038ab042780, Zm00038ab097150, Zm00038ab129040, Zm00038ab207640, Zm00038ab234610, Zm00038ab312480, Zm00038ab399320
